map04900 - Pyrenophora teres
KEGG pathway pte04900
Organism: Pyrenophora teres (Eukaryotes > Fungi > Ascomycetes > Dothideomycetes)
The steps and any description are KEGG's general ones. This genome's genes are matched to them by orthology.

## Genes
  PTT_16406: hypothetical protein [K01052; EC 3.1.1.13]
  PTT_11949: hypothetical protein [K01054; EC 3.1.1.23]
  PTT_12613: hypothetical protein [K01495; EC 3.5.4.16]
  PTT_10253: hypothetical protein [K01593; EC 4.1.1.28, 4.1.1.105]
  PTT_18800: hypothetical protein [K03083; EC 2.7.11.26]
  PTT_09152: hypothetical protein [K03283]
  PTT_11737: hypothetical protein [K03283]
  PTT_11723: hypothetical protein [K04079]
  PTT_14847: hypothetical protein [K04371; EC 2.7.11.24]
  PTT_17426: hypothetical protein [K04536]
  PTT_04960: hypothetical protein [K04630]
  PTT_09905: hypothetical protein [K04630]
  PTT_14626: hypothetical protein [K04630]
  PTT_14524: hypothetical protein [K06067; EC 3.5.1.98]
  PTT_08717: hypothetical protein [K07203; EC 2.7.11.1]
  PTT_09351: hypothetical protein [K07375]
  PTT_11579: mediator of RNA polymerase II transcription subunit 14 [K15156]
